Carnitine biosynthesis in Coprinopsis cinerea okayama7#130

Class: Amine and polyamine biosynthesis. Proteins placed by automatic annotation (unreviewed entries).

Member: trimethyllysine dioxygenase (EC 1.14.11.8). Genes: CC1G_06306 (A8NTG2)
  N(6),N(6),N(6)-trimethyl-L-lysine + 2-oxoglutarate + O2 = (3S)-3-hydroxy-N(6),N(6),N(6)-trimethyl-L-lysine + succinate + CO2 [RHEA:14181]
